Organism: Caenorhabditis elegans

Inferred computationally, by protein orthology, from the curated human pathway; names of forms and residue numbers follow that pathway's proteins.

Steps:

Step 1. Recruitment of elongation factors to form elongation complex
PAF1C + IWS1 (F13B12.1) + emb-5 + Early elongation complex with hyperphosphorylated Pol II CTD + TFIIH + Elongin Complex + TCEA1 (T24H10.1) + FACT complex -> Elongation complex
Location: nucleoplasm
Where:
  PAF1C = complex of cdc-73, WDR61 (F02E9.10), Ghost homologue of RTF1, leo-1, pafo-1, ctr-9
  Early elongation complex with hyperphosphorylated Pol II CTD = complex of ell-1, P-TEFb complex, eaf-1, Ghost homologue of MLLT3, RNA Polymerase II holoenzyme complex (hyperphosphorylated):TFIIF complex, Ghost homologue of AFF4, template:capped transcript hybrid, NELF complex, eaf-1, Ghost homologue of MLLT1, DSIF complex, fcp-1
  P-TEFb complex = complex of CDK9 (cdk-9), CCNT1,CCNT2,CCNK
  CCNT1,CCNT2,CCNK = any of ccnk-1, Homologues of CCNT1, cit-1.1(1-730)
  Homologues of CCNT1 = any of cit-1.2, cit-1.1(1-726)
  RNA Polymerase II holoenzyme complex (hyperphosphorylated):TFIIF complex = complex of TFIIF, RNA Polymerase II holoenzyme complex (hyperphosphorylated)
  TFIIF = complex of gtf-2f2, gtf-2f1
  RNA Polymerase II holoenzyme complex (hyperphosphorylated) = complex of rpb-8, rpb-11, rpb-6, rpb-7, POLR2L (rpb-10), p-S2,S5(CTD)-POLR2A (ama-1), POLR2B (rpb-2), rpb-12, rpb-5, rpb-3, rpb-4, POLR2I (rpb-9)
  p-S2,S5(CTD)-POLR2A (ama-1): with O-phospho-L-serine at 1843, O-phospho-L-serine at 1847, O-phospho-L-serine at 1850, O-phospho-L-serine at 1857, O-phospho-L-serine at 1861, O-phospho-L-serine at 1864, O-phospho-L-serine at 1868, O-phospho-L-serine at 1871, O-phospho-L-serine at 1875, O-phospho-L-serine at 1878, O-phospho-L-serine at 1882, O-phospho-L-serine at 1889, O-phospho-L-serine at 1892, O-phospho-L-serine at 1896, O-phospho-L-serine at 1899, O-phospho-L-serine at 1906, O-phospho-L-serine at 1910, O-phospho-L-serine at 1913, O-phospho-L-serine at 1917, O-phospho-L-serine at 1920, O-phospho-L-serine at 1924, O-phospho-L-serine at 1927, O-phospho-L-serine at 1931, O-phospho-L-serine at 1934
  NELF complex = complex of Ghost homologue of NELFB, Ghost homologue of NELFA, Ghost homologue of NELFE, Ghost homologue of NELFCD
  DSIF complex = complex of phospho-spt-5, spt-4
  phospho-spt-5: with phosphorylated residue
  TFIIH = complex of xpb-1, gtf-2H2C, gtf-2H5, gtf-2h3, gtf-2h4, xpd-1, gtf-2h1, CAK
  CAK = complex of CDK7 (cdk-7), cyh-1, mnat-1
  Elongin Complex = complex of tceb-3, Elongin B:C complex
  Elongin B:C complex = complex of elc-1, elb-1
  FACT complex = complex of spt-16, hmg-4
  Elongation complex = complex of PAF1C, IWS1 (F13B12.1), emb-5, Early elongation complex with hyperphosphorylated Pol II CTD, TFIIH, Elongin Complex, TCEA1 (T24H10.1), FACT complex
PMID: 12676794, 19952111, 17234882, 26659056
Follows, from another pathway: Formation of FACT complex; Formation of Elongin complex
Leads on, in another pathway, to: Addition of nucleotides leads to transcript elongation

Members (46): F02E9.10, F13B12.1, T24H10.1, ama-1, ccnk-1, cdc-73, cdk-7, cdk-9, cit-1.1, cit-1.2, ctr-9, cyh-1, eaf-1, elb-1, elc-1, ell-1, emb-5, fcp-1, gtf-2F1, gtf-2F2, gtf-2H1, gtf-2H2C, gtf-2H3, gtf-2H4, gtf-2H5, hmg-4, leo-1, mnat-1, pafo-1, rpb-10, rpb-11, rpb-12, rpb-2, rpb-3, rpb-4, rpb-5, rpb-6, rpb-7, rpb-8, rpb-9, spt-16, spt-4, spt-5, tceb-3, xpb-1, xpd-1

Name of the pathway: Formation of RNA Pol II elongation complex
Reactome R-CEL-112382; GO: transcription elongation by RNA polymerase II (GO:0006368)

Parent pathway: RNA Polymerase II Transcription Elongation

PMID: 12676794